Phospholipid metabolism in Achlya hypogyna

Class: Lipid metabolism. Proteins placed by automatic annotation (unreviewed entries).

Other members. Genes: ACHHYP_05130 (A0A1V9YYN6)
